Complex: Predicted complex CYB5R3-DYRK2-RTN1
Organism: Homo sapiens
Complex Portal accession: CPX-12714

Components:
1. CYB5R3 (NADH-cytochrome b5 reductase 3, UniProt P00387)
2. RTN1 (Reticulon-1, UniProt Q16799)
3. DYRK2 (Dual specificity tyrosine-phosphorylation-regulated kinase 2, UniProt Q92630)

hu.MAP: huMAP3_06894.1
Evidence: machine learning method evidence used in automatic assertion (ECO:0008004)